Vitamin B6 metabolism - Polynucleobacter paneuropaeus
KEGG pathway poh00750
Organism: Polynucleobacter paneuropaeus (Prokaryotes > Bacteria > Betaproteobacteria > Polynucleobacter)
Genes are placed on KEGG's reference pathway by orthology. The organism may not use every step.
Class: Metabolism > Metabolism of cofactors and vitamins

[Pyridoxal phosphate biosynthesis, erythrose-4P => pyridoxal-P (module M00124, partly present)]
(1) D-Erythrose 4-phosphate <=> 4-Phospho-D-erythronate. Reaction R01825. No gene is listed for this step.
(2) 4-Phospho-D-erythronate <=> 2-Oxo-3-hydroxy-4-phosphobutanoate. Reaction R04210. No gene is listed for this step.
(3) 2-Oxo-3-hydroxy-4-phosphobutanoate <=> O-Phospho-4-hydroxy-L-threonine. O-Phospho-4-hydroxy-L-threonine + 2-Oxoglutarate <=> 2-Oxo-3-hydroxy-4-phosphobutanoate + L-Glutamate (R05085, EC 2.6.1.52). Catalysed by phosphoserine aminotransferase: DPM16_06120.
(4) O-Phospho-4-hydroxy-L-threonine => 2-Amino-3-oxo-4-phosphonooxybutyrate. O-Phospho-4-hydroxy-L-threonine + NAD+ <=> 2-Amino-3-oxo-4-phosphonooxybutyrate + NADH + H+ (R05681, EC 1.1.1.262). Catalysed by 4-hydroxythreonine-4-phosphate dehydrogenase: pdxA (DPM16_07130).
(5) 2-Amino-3-oxo-4-phosphonooxybutyrate => 3-Amino-2-oxopropyl phosphate. 2-Amino-3-oxo-4-phosphonooxybutyrate <=> 3-Amino-2-oxopropyl phosphate + CO2 (R07406, EC 1.1.1.262). Catalysed by 4-hydroxythreonine-4-phosphate dehydrogenase: pdxA.
(6) 3-Amino-2-oxopropyl phosphate => Pyridoxine phosphate. 3-Amino-2-oxopropyl phosphate + 1-Deoxy-D-xylulose 5-phosphate <=> Pyridoxine phosphate + Orthophosphate + 2 H2O (R05838, EC 2.6.99.2). Catalysed by pyridoxine 5-phosphate synthase: DPM16_05820.
(7) Pyridoxine phosphate => Pyridoxal phosphate. Pyridoxine phosphate + Oxygen <=> Hydrogen peroxide + Pyridoxal phosphate (R00278, EC 1.4.3.5). Catalysed by pyridoxamine 5'-phosphate oxidase: pdxH (DPM16_02455).

[Further reactions]
- O-Phospho-4-hydroxy-L-threonine => 4-Hydroxy-L-threonine. O-Phospho-4-hydroxy-L-threonine + H2O <=> 4-Hydroxy-L-threonine + Orthophosphate (R05086, EC 4.2.3.1). Catalysed by threonine synthase: DPM16_05675.
- Pyridoxine <=> Pyridoxal. Pyridoxine + Oxygen <=> Pyridoxal + Hydrogen peroxide (R01711, EC 1.4.3.5). Catalysed by pyridoxamine 5'-phosphate oxidase: pdxH.
- Pyridoxamine phosphate => Pyridoxal phosphate. Pyridoxamine phosphate + H2O + Oxygen <=> Pyridoxal phosphate + Ammonia + Hydrogen peroxide (R00277, EC 1.4.3.5). Catalysed by pyridoxamine 5'-phosphate oxidase: pdxH.
- Pyridoxamine <=> Pyridoxal. Pyridoxamine + H2O + Oxygen <=> Pyridoxal + Ammonia + Hydrogen peroxide (R01710, EC 1.4.3.5). Catalysed by pyridoxamine 5'-phosphate oxidase: pdxH.
